EMBL GEMs Acidithiobacillus thiooxidans ATCC 19377: Energy Metabolism
Organism: Acidithiobacillus thiooxidans ATCC 19377
3 reactions and 1 gene.
The model file names no subsystems; reactions are grouped by the subsystem or pathway that their identifiers have in BiGG, VMH, KEGG or MetaCyc, so a group may be only a fragment of its pathway.

reaction | equation | compartment | EC | gene rule | PMID
Quinon:iron(III) oxidoreductase | 2 Fe3+ [extracellular space] + Ubiquinol [cytosol] → 2 Fe2+ [extracellular space] + 2 H+ [extracellular space] + Ubiquinone [cytosol] | several | - | - | -
Ferredoxin NADH linked hydrogenase | 3 H+ + NADH + Ferredoxin (reduced form 4:2) → 2 H2 + NAD+ + Ferredoxin (oxidized form 4:2) | cytosol | - | - | -
NADH dehydrogenase | 3 H+ [cytosol] + NADH [cytosol] + Ubiquinone [cytosol] → NAD+ [cytosol] + 2 H+ [extracellular space] + Ubiquinol [cytosol] | several | - | WP_010641703.1 | -